MapMan bin: Photosynthesis > photophosphorylation > photosystem II > LHC-II complex
Species: Miscanthus sinensis
Database: MapMan bin assignment (PLAZA 5.0)
Identifier: 1.1.1.1
Parent bin: Photosynthesis > photophosphorylation > photosystem II
Child terms with annotated genes: Photosynthesis > photophosphorylation > photosystem II > LHC-II complex > component LHCb1/2/3 (10); Photosynthesis > photophosphorylation > photosystem II > LHC-II complex > component LHCb4 (2); Photosynthesis > photophosphorylation > photosystem II > LHC-II complex > component LHCb5 (2); Photosynthesis > photophosphorylation > photosystem II > LHC-II complex > component LHCb6 (2)

Photosynthesis > photophosphorylation > photosystem II > LHC-II complex > component LHCb1/2/3 (10):
Misin04G270700, Misin05G186900, Misin06G189800, Misin03G326000, Misin03G258700, Misin17G243600, Misin02G154100, Misin16G231500, Misin01G159100, Misin04G324400

Photosynthesis > photophosphorylation > photosystem II > LHC-II complex > component LHCb4 (2):
Misin03G327500, MisinT328000

Photosynthesis > photophosphorylation > photosystem II > LHC-II complex > component LHCb5 (2):
Misin09G087500, Misin10G067400

Photosynthesis > photophosphorylation > photosystem II > LHC-II complex > component LHCb6 (2):
- Misin11G247900
- Misin12G272700
